Lipoprotein biosynthesis (diacylglyceryl transfer) in Sphingomonas gei

Class: Protein modification. Proteins placed by automatic annotation (unreviewed entries).

Member: phosphatidylglycerol--prolipoprotein diacylglyceryl transferase (EC 2.5.1.145). Genes: lgt (E5A73_13585, A0A4S1X8X7)
  L-cysteinyl-[prolipoprotein] + a 1,2-diacyl-sn-glycero-3-phospho-(1'-sn-glycerol) = an S-1,2-diacyl-sn-glyceryl-L-cysteinyl-[prolipoprotein] + sn-glycerol 1-phosphate + H(+) [RHEA:56712]
